Protein homeostasis > protein quality control > ribosome-associated chaperone activities > NAC chaperone heterodimer > subunit beta
Brachypodium distachyon, MapMan bin assignment (PLAZA 5.0)

Identifier: 19.1.2.1.2
Parent bin: Protein homeostasis > protein quality control > ribosome-associated chaperone activities > NAC chaperone heterodimer

Genes assigned to this bin (3):
- LOC100834247 (nascent polypeptide-associated complex subunit beta)
- LOC100836116 (basic transcription factor 3)
- LOC100846627 (basic transcription factor 3)
